Organism: Mycobacterium numidiamassiliense. Proteins placed by automatic annotation (unreviewed entries).

Other members. Genes: MNAB215_4890 (A0A2U3PFZ3), MNAB215_5679 (A0A2U3PI78)

Pathway: phospholipid metabolism (lipid metabolism) in Mycobacterium numidiamassiliense.
